MapMan bin: Carbohydrate metabolism > nucleotide sugar biosynthesis > GDP-D-mannose biosynthesis > GDP-D-mannose pyrophosphorylase activator (KONJAC)
Species: Chara braunii
Database: MapMan bin assignment (PLAZA 5.0)
Identifier: 3.13.1.2
Parent bin: Carbohydrate metabolism > nucleotide sugar biosynthesis > GDP-D-mannose biosynthesis

Genes assigned to this bin (1):
- CBR_g19791
